A KEGG organism pathway
Organism: Nakamurella multipartita (Prokaryotes > Bacteria > Actinomycetota > Nakamurella)
Genes are placed on KEGG's reference pathway by orthology. The organism may not use every step.

Reactions:
Acarbose => Acarbose 7IV-phosphate. ATP + Acarbose <=> ADP + Acarbose 7IV-phosphate (R11184, EC 2.7.1.187). Catalysed by acarbose 7IV-phosphotransferase: Namu_1114.
D-Glucose 1-phosphate => dTDP-glucose. dTTP + D-Glucose 1-phosphate <=> Diphosphate + dTDP-glucose (R02328, EC 2.7.7.24). Catalysed by glucose-1-phosphate thymidylyltransferase: Namu_4180.
dTDP-glucose => dTDP-4-oxo-6-deoxy-D-glucose. dTDP-glucose <=> dTDP-4-oxo-6-deoxy-D-glucose + H2O (R06513, EC 4.2.1.46). Catalysed by dTDP-glucose 4,6-dehydratase: Namu_4211.

Name of this pathway: Acarbose and validamycin biosynthesis - Nakamurella multipartita
KEGG pathway nml00525
Class: Metabolism > Biosynthesis of other secondary metabolites
